Malonyl-CoA biosynthesis in Methylobacterium aquaticum

Class: Lipid metabolism. Proteins placed by automatic annotation (unreviewed entries).

Sub-pathway: malonyl-CoA from acetyl-CoA
Step 1 of 1: biotin carboxylase (EC 6.3.4.14). Genes: accC (Maq22A_c14860, A0A0C6F0P9), VP06_02855 (A0A0J6SYQ1)
  N(6)-biotinyl-L-lysyl-[protein] + hydrogencarbonate + ATP = N(6)-carboxybiotinyl-L-lysyl-[protein] + ADP + phosphate + H(+) [RHEA:13501]
Step 1 of 1: acetyl-CoA carboxytransferase (EC 2.1.3.15). Genes: accA (Maq22A_c24390, A0A0C6F516), accD (Maq22A_c24995, A0A0C6FX93), accA (VP06_16245, A0A0J6V3Q7)
  N(6)-carboxybiotinyl-L-lysyl-[protein] + acetyl-CoA = N(6)-biotinyl-L-lysyl-[protein] + malonyl-CoA [RHEA:54728]
